Pathway: Glyoxylate and dicarboxylate metabolism - Oryctolagus cuniculus (rabbit)
KEGG pathway ocu00630
Organism: Oryctolagus cuniculus (rabbit) (Eukaryotes > Animals > Mammals > Lagomorpha)
Derived from the reference map by orthology, which does not show that the pathway is active here.
Class: Metabolism > Carbohydrate metabolism

Propanoyl-CoA metabolism, propanoyl-CoA => succinyl-CoA (module M00741, complete in this genome):
Step 1: Propanoyl-CoA => (S)-Methylmalonyl-CoA. ATP + Propanoyl-CoA + HCO3- <=> ADP + Orthophosphate + (S)-Methylmalonyl-CoA (R01859, EC 6.4.1.3). Catalysed by propionyl-CoA carboxylase alpha subunit: PCCA (100357836); propionyl-CoA carboxylase beta subunit: PCCB (100340508).
Step 2: (S)-Methylmalonyl-CoA => (R)-Methylmalonyl-CoA. (R)-Methylmalonyl-CoA <=> (S)-Methylmalonyl-CoA (R02765, EC 5.1.99.1). Catalysed by methylmalonyl-CoA/ethylmalonyl-CoA epimerase: MCEE (100343924).
Step 3: (R)-Methylmalonyl-CoA <=> Succinyl-CoA (R00833, EC 5.4.99.2). Catalysed by methylmalonyl-CoA mutase: MMUT (100357233).

Photorespiration (module M00532, partly present):
Step 1: D-Ribulose 1,5-bisphosphate => 2-Phosphoglycolate + 3-Phospho-D-glycerate. Reaction R03140. No gene is listed for this step.
Step 2: 2-Phosphoglycolate => Glycolate. 2-Phosphoglycolate + H2O <=> Glycolate + Orthophosphate (R01334, EC 3.1.3.18). Catalysed by phosphoglycolate phosphatase: PGP (127488192).
Step 3: Glycolate + Oxygen <=> Glyoxylate + Hydrogen peroxide (R00475, EC 1.1.3.15). Catalysed by (S)-2-hydroxy-acid oxidase: HAO2 (100344834), HAO1 (100342279).
Step 4: Hydrogen peroxide => Oxygen. 2 Hydrogen peroxide <=> Oxygen + 2 H2O (R00009, EC 1.11.1.6). Catalysed by catalase: CAT (100340891).
Step 5: From the product of step 3: Glyoxylate + L-Glutamate => 2-Oxoglutarate + Glycine. Glycine + 2-Oxoglutarate <=> Glyoxylate + L-Glutamate (R00372, EC 2.6.1.44). Catalysed by alanine-glyoxylate transaminase / serine-glyoxylate transaminase / serine-pyruvate transaminase: AGXT (100009147).
* Alternative to step 5: Glyoxylate => Glycine. L-Alanine + Glyoxylate <=> Pyruvate + Glycine (R00369, EC 2.6.1.44). Catalysed by alanine-glyoxylate transaminase / serine-glyoxylate transaminase / serine-pyruvate transaminase: AGXT.
Step 6: Glycine => L-Serine. 5,10-Methylenetetrahydrofolate + Glycine + H2O <=> Tetrahydrofolate + L-Serine (R00945, EC 2.1.2.1). Catalysed by glycine hydroxymethyltransferase: SHMT1 (100009405), SHMT2 (100009293).
Step 7: L-Serine + Glyoxylate <=> Hydroxypyruvate + Glycine (R00588, EC 2.6.1.45). Catalysed by alanine-glyoxylate transaminase / serine-glyoxylate transaminase / serine-pyruvate transaminase: AGXT.
Step 8: Hydroxypyruvate => D-Glycerate. D-Glycerate + NAD+ <=> Hydroxypyruvate + NADH + H+ (R01388, EC 1.1.1.81). Catalysed by glyoxylate/hydroxypyruvate reductase: GRHPR (100347792). Alternatively: D-Glycerate + NADP+ <=> Hydroxypyruvate + NADPH + H+ (R01392, EC 1.1.1.79, 1.1.1.81). Catalysed by glyoxylate/hydroxypyruvate reductase: GRHPR.
Step 9: D-Glycerate => 3-Phospho-D-glycerate. Reaction R01514. No gene is listed for this step.
Step 10: From the product of step 7: Glycine => Ammonia. Glycine + Tetrahydrofolate + NAD+ <=> 5,10-Methylenetetrahydrofolate + Ammonia + CO2 + NADH + H+ (R01221, EC 1.4.1.27). Catalysed by glycine cleavage system P protein (glycine dehydrogenase): GLDC (100343694); dihydrolipoyl dehydrogenase: DLD (100345929), 100358789; glycine cleavage system T protein (aminomethyltransferase): AMT (100350743); glycine cleavage system H protein: 108175835, GCSH (100009476), 100351120, 100338787, 103352010, 103350231, GCSH (100357312).

Glyoxylate cycle (module M00012, partly present):
Step 1: Acetyl-CoA + Oxaloacetate <=> Citrate. Citrate + CoA <=> Acetyl-CoA + H2O + Oxaloacetate (R00351, EC 2.3.3.1). Catalysed by citrate synthase: CS (100327271).
Step 2: Citrate <=> cis-Aconitate. Citrate <=> cis-Aconitate + H2O (R01325, EC 4.2.1.3). Catalysed by aconitate hydratase: ACO2 (100352714), ACO1 (100009154).
Step 3: cis-Aconitate <=> Isocitrate. Isocitrate <=> cis-Aconitate + H2O (R01900, EC 4.2.1.3). Catalysed by aconitate hydratase: ACO2, ACO1.
Step 4: Isocitrate => Glyoxylate. Reaction R00479. No gene is listed for this step.
Step 5: Acetyl-CoA + Glyoxylate => (S)-Malate. Reaction R00472 or R00473 then R10612. No gene is listed for this step.
Step 6: (S)-Malate <=> Oxaloacetate. (S)-Malate + NAD+ <=> Oxaloacetate + NADH + H+ (R00342, EC 1.1.1.37). Catalysed by malate dehydrogenase: MDH1 (100341412); malate dehydrogenase: MDH2 (100354776).

Further reactions:
* Acetyl-CoA => Acetoacetyl-CoA. 2 Acetyl-CoA <=> CoA + Acetoacetyl-CoA (R00238, EC 2.3.1.9). Catalysed by acetyl-CoA C-acetyltransferase: ACAT2 (100340500), ACAT1 (100350797).
* (2S)-Ethylmalonyl-CoA <=> (2R)-Ethylmalonyl-CoA (R09979, EC 5.1.99.1). Catalysed by methylmalonyl-CoA/ethylmalonyl-CoA epimerase: MCEE.
* Glycolate <=> Glyoxylate. Glycolate + NADP+ <=> Glyoxylate + NADPH + H+ (R00465, EC 1.1.1.79). Catalysed by glyoxylate/hydroxypyruvate reductase: GRHPR.
* L-Glutamate => L-Glutamine. ATP + L-Glutamate + Ammonia <=> ADP + Orthophosphate + L-Glutamine (R00253, EC 6.3.1.2). Catalysed by glutamine synthetase: GLUL (100359274).
* Hydroxypyruvate <=> 2-Hydroxy-3-oxopropanoate (R01394, EC 5.3.1.22). Catalysed by hydroxypyruvate isomerase: HYI (100354617).
* D-Glycerate => 2-Phospho-D-glycerate. D-Glycerate + ATP <=> 2-Phospho-D-glycerate + ADP (R08572, EC 2.7.1.165). Catalysed by glycerate 2-kinase: GLYCTK (100346884).
* Acetate => Acetyl-CoA. ATP + Acetate + CoA <=> AMP + Diphosphate + Acetyl-CoA (R00235, EC 6.2.1.1). Catalysed by acetyl-CoA synthetase: ACSS1 (100343172), ACSS2 (100346003).
* 4-Hydroxy-2-oxoglutarate <=> Pyruvate + Glyoxylate (R00470, EC 4.1.3.16). Catalysed by 4-hydroxy-2-oxoglutarate aldolase: HOGA1 (100344505).
* N-Formylderivatives => Formate. L-Formylkynurenine + H2O <=> Formate + L-Kynurenine (R01959, EC 3.5.1.9). Catalysed by arylformamidase: AFMID (103346800).

Modules complete in this genome:
* Propanoyl-CoA metabolism, propanoyl-CoA => succinyl-CoA (M00741)
* Glycine cleavage system (M00621)
